Organism: Beta vulgaris subsp. vulgaris
Source: MapMan bin assignment (MapMan store resource 534)

Genes assigned to this bin (2):
- bv6_153720_yppe
- bv8_187450_fcak

MapMan bin: External stimuli response > toxic compounds > arsenic > vacuolar sequestration > glutathione S-conjugate transporter
Identifier: 26.7.2.4.1
Parent bin: External stimuli response > toxic compounds > arsenic > vacuolar sequestration
